# Pantothenate and CoA biosynthesis - Mirounga leonina (Southern elephant seal)
KEGG pathway mlx00770
Organism: Mirounga leonina (Southern elephant seal) (Eukaryotes > Animals > Mammals > Carnivora)
The steps and any description are KEGG's general ones. This genome's genes are matched to them by orthology.
Class: Metabolism > Metabolism of cofactors and vitamins

## Coenzyme A biosynthesis, pantothenate => CoA (module M00120, complete in this genome)
1. Pantothenate => D-4'-Phosphopantothenate. ATP + Pantothenate <=> ADP + D-4'-Phosphopantothenate (R03018, EC 2.7.1.33). Catalysed by type II pantothenate kinase: PANK2 (118011602), PANK3 (118016525), PANK1 (118023515).
2. D-4'-Phosphopantothenate => (R)-4'-Phosphopantothenoyl-L-cysteine. ATP + D-4'-Phosphopantothenate + L-Cysteine <=> AMP + Diphosphate + (R)-4'-Phosphopantothenoyl-L-cysteine (R04230, EC 6.3.2.51). Catalysed by phosphopantothenate---cysteine ligase (ATP): PPCS (118019546).
3. (R)-4'-Phosphopantothenoyl-L-cysteine => Pantetheine 4'-phosphate. (R)-4'-Phosphopantothenoyl-L-cysteine <=> Pantetheine 4'-phosphate + CO2 (R03269, EC 4.1.1.36). Catalysed by phosphopantothenoylcysteine decarboxylase: PPCDC (118002996).
4. Pantetheine 4'-phosphate <=> Dephospho-CoA. ATP + Pantetheine 4'-phosphate <=> Diphosphate + Dephospho-CoA (R03035, EC 2.7.7.3). Catalysed by phosphopantetheine adenylyltransferase / dephospho-CoA kinase: COASY (118024918).
5. Dephospho-CoA => CoA. ATP + Dephospho-CoA <=> ADP + CoA (R00130, EC 2.7.1.24). Catalysed by phosphopantetheine adenylyltransferase / dephospho-CoA kinase: COASY.

## Pyrimidine degradation, uracil => beta-alanine, thymine => 3-aminoisobutanoate (module M00046, complete in this genome)
1. Uracil <=> 5,6-Dihydrouracil. 5,6-Dihydrouracil + NADP+ <=> Uracil + NADPH + H+ (R00978, EC 1.3.1.2). Catalysed by dihydropyrimidine dehydrogenase (NADP+): DPYD (118019104).
2. 5,6-Dihydrouracil => 3-Ureidopropionate. 5,6-Dihydrouracil + H2O <=> 3-Ureidopropionate (R02269, EC 3.5.2.2). Catalysed by dihydropyrimidinase: DPYS (118015103).
3. 3-Ureidopropionate => beta-Alanine. 3-Ureidopropionate + H2O <=> beta-Alanine + CO2 + Ammonia (R00905, EC 3.5.1.6). Catalysed by beta-ureidopropionase: UPB1 (117999855).
4. New starting compound: Thymine => (R)-5,6-Dihydrothymine. (R)-5,6-Dihydrothymine + NADP+ <=> Thymine + NADPH + H+ (R01415, EC 1.3.1.2). Catalysed by dihydropyrimidine dehydrogenase (NADP+): DPYD.
5. (R)-5,6-Dihydrothymine => (R)-3-Ureidoisobutyrate. (R)-5,6-Dihydrothymine + H2O <=> (R)-3-Ureidoisobutyrate (R03055, EC 3.5.2.2). Catalysed by dihydropyrimidinase: DPYS.
6. (R)-3-Ureidoisobutyrate => (R)-3-Amino-2-methylpropanoate. (R)-3-Ureidoisobutyrate + H2O <=> (R)-3-Amino-2-methylpropanoate + CO2 + Ammonia (R04666, EC 3.5.1.6). Catalysed by beta-ureidopropionase: UPB1.

## Further reactions
- L-Valine <=> 3-Methyl-2-oxobutanoic acid. L-Valine + 2-Oxoglutarate <=> 3-Methyl-2-oxobutanoic acid + L-Glutamate (R01214, EC 2.6.1.42). Catalysed by branched-chain amino acid aminotransferase: BCAT2 (117998235), BCAT1 (118025575).
- L-Aspartate => beta-Alanine. L-Aspartate <=> beta-Alanine + CO2 (R00489, EC 4.1.1.11). Catalysed by sulfinoalanine decarboxylase / aspartate 1-decarboxylase: GADL1 (118002655), CSAD (118008803).
- 3-Aminopropanal => beta-Alanine. 3-Aminopropanal + NAD+ + H2O <=> beta-Alanine + NADH + H+ (R00904, EC 1.2.1.3). Catalysed by aldehyde dehydrogenase (NAD+): ALDH16A1 (117998267), ALDH3A2 (118000124), 118010107, ALDH1B1 (118017928), ALDH2 (118018478).
- Pantetheine 4'-phosphate <=> Dephospho-CoA. Dephospho-CoA + H2O <=> Pantetheine 4'-phosphate + AMP (R03036, EC 3.6.1.9). Catalysed by ectonucleotide pyrophosphatase/phosphodiesterase family member 1/3: ENPP1 (118000776), ENPP3 (118001368).
- CoA + Apo-[acyl-carrier protein] => Acyl-carrier protein + Adenosine 3',5'-bisphosphate. CoA + Apo-[acyl-carrier protein] <=> Adenosine 3',5'-bisphosphate + Acyl-carrier protein (R01625, EC 2.7.8.-). Catalysed by 4'-phosphopantetheinyl transferase: AASDHPPT (118013173).
- Pantetheine => Pantetheine 4'-phosphate. ATP + Pantetheine <=> ADP + Pantetheine 4'-phosphate (R02971, EC 2.7.1.33). Catalysed by type II pantothenate kinase: PANK2, PANK3, PANK1.
- Pantetheine => Pantothenate. Pantetheine + H2O <=> Pantothenate + Cysteamine (R02973, EC 3.5.1.92). Catalysed by pantetheine hydrolase: 118000789, 118001370.
- N-((R)-Pantothenoyl)-L-cysteine => (R)-4'-Phosphopantothenoyl-L-cysteine. ATP + N-((R)-Pantothenoyl)-L-cysteine <=> ADP + (R)-4'-Phosphopantothenoyl-L-cysteine (R04391, EC 2.7.1.33). Catalysed by type II pantothenate kinase: PANK2, PANK3, PANK1.

## Compounds on the reference map, across all species
CoA; Pyruvate; L-Aspartate; Adenosine 3',5'-bisphosphate; L-Cysteine; beta-Alanine; Uracil; 3-Methyl-2-oxobutanoic acid; L-Valine; Acyl-carrier protein; 5,6-Dihydrouracil; (R)-Pantoate; Spermine; Pantetheine; Pantothenate; Dephospho-CoA; 2-Dehydropantoate; (R)-4-Dehydropantoate; (R)-3,3-Dimethylmalate; Pantetheine 4'-phosphate; 3-Ureidopropionate; D-4'-Phosphopantothenate; Apo-[acyl-carrier protein]; N-((R)-Pantothenoyl)-L-cysteine; (R)-2,3-Dihydroxy-3-methylbutanoate; (R)-4'-Phosphopantothenoyl-L-cysteine; 3-Aminopropanal; Pantothenol; (S)-2-Acetolactate; (R)-4-Phosphopantoate

## Modules complete in this genome
- Pyrimidine degradation, uracil => beta-alanine, thymine => 3-aminoisobutanoate (M00046)
- Coenzyme A biosynthesis, pantothenate => CoA (M00120)

## Related pathways
- Glycolysis / Gluconeogenesis; Pyrimidine metabolism; Alanine, aspartate and glutamate metabolism; Cysteine and methionine metabolism; Arginine and proline metabolism; beta-Alanine metabolism; Propanoate metabolism
